MapMan bin: Coenzyme metabolism > chlorophyll metabolism > chlorophyll catabolism
Species: Schrenkiella parvula
Database: MapMan bin assignment (PLAZA 5.0)
Identifier: 7.13.2
Parent bin: Coenzyme metabolism > chlorophyll metabolism
Child terms with annotated genes: Coenzyme metabolism > chlorophyll metabolism > chlorophyll catabolism > chlorophyllase (CLH) (2); Coenzyme metabolism > chlorophyll metabolism > chlorophyll catabolism > chlorophyll dephytylase (CLD) (1); Coenzyme metabolism > chlorophyll metabolism > chlorophyll catabolism > 7-hydroxymethyl chlorophyll(ide) a reductase (HCAR) (2); Coenzyme metabolism > chlorophyll metabolism > chlorophyll catabolism > chlorophyll b reductase complex (2); Coenzyme metabolism > chlorophyll metabolism > chlorophyll catabolism > PAO-phyllobilin pathway (7)

Coenzyme metabolism > chlorophyll metabolism > chlorophyll catabolism > chlorophyllase (CLH) (2):
Sp1g17510, Sp2g08660

Coenzyme metabolism > chlorophyll metabolism > chlorophyll catabolism > chlorophyll dephytylase (CLD) (1):
Sp7g03540

Coenzyme metabolism > chlorophyll metabolism > chlorophyll catabolism > 7-hydroxymethyl chlorophyll(ide) a reductase (HCAR) (2):
- Sp1g03450
- SpUn0217_0010

Coenzyme metabolism > chlorophyll metabolism > chlorophyll catabolism > chlorophyll b reductase complex (2):
- Sp6g37910
- Sp7g10750

Coenzyme metabolism > chlorophyll metabolism > chlorophyll catabolism > PAO-phyllobilin pathway (7):
Sp1g33330, Sp5g16340, Sp7g34760, Sp7g20990, Sp6g05580, Sp6g30220, Sp3g02470
